Aromatic Compound degradation in Lactobacillus fuchuensis DSM 14340 JCM 11249
Subsystem of EMBL GEMs Lactobacillus fuchuensis DSM 14340 JCM 11249, a genome-scale metabolic model of Lactobacillus fuchuensis DSM 14340 JCM 11249. It holds 4 reactions and 1 gene.
The model file names no subsystems; reactions are grouped by the subsystem or pathway that their identifiers have in BiGG, VMH, KEGG or MetaCyc, so a group may be only a fragment of its pathway.

1. Benzoylsuccinyl-CoA thiolase (BSCT)
   CoA + 4 H+ + O-Succinylbenzoyl-CoA <=> Succinyl-CoA + Benzoyl-CoA  (cytosol)

2. Benzyl alcohol dehydrogenase (BZALDH), EC 1.1.1.90
   NAD+ + Benzyl alcohol <=> H+ + NADH + Benzaldehyde  (cytosol)
   Genes: AC1U0W_RS10165

3. Benzaldehyde dehydrogenase (BZDH), EC 1.2.1.29
   H2O + NAD+ + Benzaldehyde => 2 H+ + NADH + Benzoate  (cytosol)

4. Benzoate CoA ligase (BCOALIG), EC 6.2.1.25
   ATP + CoA + 4 H+ + Benzoate => AMP + Diphosphate + Benzoyl-CoA  (cytosol)